Lipid metabolism > glycerolipid biosynthesis > phosphatidate > endoplasmic reticulum phosphatidate biosynthesis > lysophosphatidate acyltransferase (LPAT)
Ceratophyllum demersum, MapMan bin assignment (PLAZA 5.0)

Identifier: 5.2.1.2.4
Parent bin: Lipid metabolism > glycerolipid biosynthesis > phosphatidate > endoplasmic reticulum phosphatidate biosynthesis

Genes assigned to this bin (4):
- CDE04G1721
- CDE06G2197
- CDE05G2348
- CDE05G1468
